# Glycerolipid metabolism - Rhizobium sophoriradicis CC511
KEGG pathway rsop00561
Organism: Rhizobium sophoriradicis CC511 (Prokaryotes > Bacteria > Alphaproteobacteria > Hyphomicrobiales)
Projected from a reference pathway through KEGG orthologs, so not all of it need apply to this organism.
Only part of this genome's gene assignments is listed here.
Class: Metabolism > Lipid metabolism

Reactions
* 1,2-Diacyl-sn-glycerol => 1,2-Diacyl-3-alpha-D-glucosyl-sn-glycerol. UDP-glucose + 1,2-Diacyl-sn-glycerol <=> UDP + 1,2-Diacyl-3-alpha-D-glucosyl-sn-glycerol (R10850, EC 2.4.1.337). Catalysed by 1,2-diacylglycerol 3-alpha-glucosyltransferase/glucuronosyltransferase: N2597_14640.
* Glycerone => Glycerone phosphate. Phosphoenolpyruvate + Glycerone <=> Pyruvate + Glycerone phosphate (R01012, EC 2.7.1.121). Catalysed by phosphoenolpyruvate---glycerone phosphotransferase subunit DhaK: dhaK (N2597_11705).
